A KEGG organism pathway
Organism: Danio rerio (zebrafish) (Eukaryotes > Animals > Fishes > Cypriniformes)
Projected from a reference pathway through KEGG orthologs, so not all of it need apply to this organism.

Reaction sequence 1
1. GTP => Formamidopyrimidine nucleoside triphosphate. GTP + H2O <=> Formamidopyrimidine nucleoside triphosphate (R00428, EC 3.5.4.16). Catalysed by GTP cyclohydrolase IA: gch1 (100192219), gch2 (64263).
2. Formamidopyrimidine nucleoside triphosphate => 2,5-Diaminopyrimidine nucleoside triphosphate. Formamidopyrimidine nucleoside triphosphate + H2O <=> 2,5-Diaminopyrimidine nucleoside triphosphate + Formate (R05046, EC 3.5.4.16). Catalysed by GTP cyclohydrolase IA: gch1, gch2.
3. 2,5-Diaminopyrimidine nucleoside triphosphate <=> 2,5-Diamino-6-(5'-triphosphoryl-3',4'-trihydroxy-2'-oxopentyl)-amino-4-oxopyrimidine (R05048, EC 3.5.4.16). Catalysed by GTP cyclohydrolase IA: gch1, gch2.
4. 2,5-Diamino-6-(5'-triphosphoryl-3',4'-trihydroxy-2'-oxopentyl)-amino-4-oxopyrimidine => 7,8-Dihydroneopterin 3'-triphosphate. 7,8-Dihydroneopterin 3'-triphosphate + H2O <=> 2,5-Diamino-6-(5'-triphosphoryl-3',4'-trihydroxy-2'-oxopentyl)-amino-4-oxopyrimidine (R04639, EC 3.5.4.16). Catalysed by GTP cyclohydrolase IA: gch1, gch2.
5. 7,8-Dihydroneopterin 3'-triphosphate => 6-Pyruvoyltetrahydropterin. 7,8-Dihydroneopterin 3'-triphosphate <=> 6-Pyruvoyltetrahydropterin + Triphosphate (R04286, EC 4.2.3.12). Catalysed by 6-pyruvoyltetrahydropterin/6-carboxytetrahydropterin synthase: pts (100073330).
6. 6-Pyruvoyltetrahydropterin => Tetrahydrobiopterin. Tetrahydrobiopterin + 2 NADP+ <=> 6-Pyruvoyltetrahydropterin + 2 NADPH + 2 H+ (R08208, EC 1.1.1.153). Catalysed by sepiapterin reductase: spra (554136), sprb (795445).

Reaction sequence 2
1. GTP => (8S)-3',8-Cyclo-7,8-dihydroguanosine 5'-triphosphate. GTP + S-Adenosyl-L-methionine + Reduced acceptor <=> (8S)-3',8-Cyclo-7,8-dihydroguanosine 5'-triphosphate + 5'-Deoxyadenosine + L-Methionine + Acceptor (R09394, EC 4.1.99.22). Catalysed by GTP 3',8-cyclase / cyclic pyranopterin monophosphate synthase: mocs1 (793471).
2. (8S)-3',8-Cyclo-7,8-dihydroguanosine 5'-triphosphate => Precursor Z. (8S)-3',8-Cyclo-7,8-dihydroguanosine 5'-triphosphate + H2O <=> Precursor Z + Diphosphate (R11372, EC 4.6.1.17). Catalysed by GTP 3',8-cyclase / cyclic pyranopterin monophosphate synthase: mocs1.
3. Precursor Z => Molybdopterin. Precursor Z + 2 Thiocarboxy-[sulfur-carrier protein] <=> Molybdopterin + 2 Sulfur-carrier protein (R09395, EC 2.8.1.12). Catalysed by molybdopterin synthase catalytic subunit: 103911725.
4. Molybdopterin => Adenylated molybdopterin. ATP + Molybdopterin <=> Diphosphate + Adenylated molybdopterin (R09726, EC 2.7.7.75). Catalysed by gephyrin: gphnb (100007749), gphna (555470).
5. Adenylated molybdopterin => Molybdoenzyme molybdenum cofactor. Adenylated molybdopterin + Molybdate <=> Molybdoenzyme molybdenum cofactor + AMP + H2O (R09735, EC 2.10.1.1). Catalysed by gephyrin: gphnb, gphna.

Reaction sequence 3 (genes listed for only part of it)
1. GTP => Formamidopyrimidine nucleoside triphosphate. Reaction R00428 (gch1, gch2), as in step 1 of reaction sequence 1.
2. Formamidopyrimidine nucleoside triphosphate => 2,5-Diaminopyrimidine nucleoside triphosphate. Reaction R05046 (gch1, gch2), as in step 2 of reaction sequence 1.
3. 2,5-Diaminopyrimidine nucleoside triphosphate => 2,5-Diamino-6-(5'-triphosphoryl-3',4'-trihydroxy-2'-oxopentyl)-amino-4-oxopyrimidine. Reaction R05048 (gch1, gch2), as in step 3 of reaction sequence 1.
4. 2,5-Diamino-6-(5'-triphosphoryl-3',4'-trihydroxy-2'-oxopentyl)-amino-4-oxopyrimidine => 7,8-Dihydroneopterin 3'-triphosphate. Reaction R04639 (gch1, gch2), as in step 4 of reaction sequence 1.
5. 7,8-Dihydroneopterin 3'-triphosphate => Dihydroneopterin phosphate. Reaction R04638. No gene is listed for this step.
6. Dihydroneopterin phosphate => 7,8-Dihydroneopterin. Reaction R04621. No gene is listed for this step.
- Alternative to steps 5-6: 7,8-Dihydroneopterin 3'-triphosphate => 7,8-Dihydroneopterin. 7,8-Dihydroneopterin 3'-triphosphate + 3 H2O <=> 7,8-Dihydroneopterin + 3 Orthophosphate (R04620, EC 3.1.3.1). Catalysed by alkaline phosphatase: alp3 (100330410), alpl (393982), alpi.1 (541539), alpi.2 (574009).
7. 7,8-Dihydroneopterin => 6-(Hydroxymethyl)-7,8-dihydropterin. Reaction R03504. No gene is listed for this step.
8. 6-(Hydroxymethyl)-7,8-dihydropterin => 6-Hydroxymethyl-7,8-dihydropterin diphosphate. Reaction R03503. No gene is listed for this step.
9. From the product of step 7: 6-(Hydroxymethyl)-7,8-dihydropterin => Dihydropteroate. Reaction R03066. No gene is listed for this step.
10. From the product of step 8: 6-Hydroxymethyl-7,8-dihydropterin diphosphate => Dihydropteroate. Reaction R03067. No gene is listed for this step.
11. Dihydropteroate => Dihydrofolate. ATP + Dihydropteroate + L-Glutamate <=> ADP + Orthophosphate + Dihydrofolate (R02237, EC 6.3.2.17). Catalysed by folylpolyglutamate synthase: fpgs (406746).
12. Dihydrofolate <=> Tetrahydrofolate. Tetrahydrofolate + NAD+ <=> Dihydrofolate + NADH + H+ (R00936, EC 1.5.1.3). Catalysed by dihydrofolate reductase: zgc:153031 (557552), dhfr (81882). Alternatively: Tetrahydrofolate + NADP+ <=> Dihydrofolate + NADPH + H+ (R00939, EC 1.5.1.3). Catalysed by dihydrofolate reductase: zgc:153031, dhfr.

Further reactions
- 7,8-Dihydroneopterin 3'-triphosphate => 6-Carboxy-5,6,7,8-tetrahydropterin. 7,8-Dihydroneopterin 3'-triphosphate + H2O <=> 6-Carboxy-5,6,7,8-tetrahydropterin + Acetaldehyde + Triphosphate (R09959, EC 4.1.2.50). Catalysed by 6-pyruvoyltetrahydropterin/6-carboxytetrahydropterin synthase: pts.
- Dihydrofolate <=> Folate. Dihydrofolate + NAD+ <=> Folate + NADH + H+ (R02235, EC 1.5.1.3). Catalysed by dihydrofolate reductase: zgc:153031, dhfr.
- Folate => Tetrahydrofolate. Tetrahydrofolate + 2 NAD+ <=> Folate + 2 NADH + 2 H+ (R00937, EC 1.5.1.3). Catalysed by dihydrofolate reductase: zgc:153031, dhfr.
- Tetrahydrofolate <=> THF-L-glutamate. ATP + Tetrahydrofolate + L-Glutamate <=> ADP + Orthophosphate + THF-L-glutamate (R00942, EC 6.3.2.17). Catalysed by folylpolyglutamate synthase: fpgs.
- Folate => Tetrahydrofolate. Tetrahydrofolate + 2 NADP+ <=> Folate + 2 NADPH + 2 H+ (R00940, EC 1.5.1.3). Catalysed by dihydrofolate reductase: zgc:153031, dhfr.
- Dihydrofolate <=> Folate. Dihydrofolate + NADP+ <=> Folate + NADPH + H+ (R02236, EC 1.5.1.3). Catalysed by dihydrofolate reductase: zgc:153031, dhfr.
- 6-Pyruvoyltetrahydropterin => 6-Lactoyl-5,6,7,8-tetrahydropterin. 6-Lactoyl-5,6,7,8-tetrahydropterin + NADP+ <=> 6-Pyruvoyltetrahydropterin + NADPH + H+ (R04285, EC 1.1.1.184, 1.1.1.21). Catalysed by aldehyde reductase: akr1b1.2 (553452); carbonyl reductase 1: cbr1l (337696), cbr1 (373866).
- 6-Lactoyl-5,6,7,8-tetrahydropterin => Tetrahydrobiopterin. Tetrahydrobiopterin + NADP+ <=> 6-Lactoyl-5,6,7,8-tetrahydropterin + NADPH + H+ (R01813, EC 1.1.1.153). Catalysed by sepiapterin reductase: spra, sprb.
- Tetrahydrobiopterin => 4a-Hydroxytetrahydrobiopterin. L-Phenylalanine + Tetrahydrobiopterin + Oxygen <=> L-Tyrosine + 4a-Hydroxytetrahydrobiopterin (R07211, EC 1.14.16.1). Catalysed by phenylalanine-4-hydroxylase: pah (378962).
- 4a-Hydroxytetrahydrobiopterin => Dihydrobiopterin. 4a-Hydroxytetrahydrobiopterin <=> Dihydrobiopterin + H2O (R04734, EC 4.2.1.96). Catalysed by 4a-hydroxytetrahydrobiopterin dehydratase: pcbd1 (393787).
- Dihydrobiopterin <=> Tetrahydrobiopterin. Dihydrobiopterin + NADH + H+ <=> Tetrahydrobiopterin + NAD+ (R01793, EC 1.5.1.34). Catalysed by dihydropteridine reductase: qdprb.4 (563255), qdpra (566323), qdprb.1 (791448).
- Tetrahydrobiopterin => 4a-Hydroxytetrahydrobiopterin. L-Tyrosine + Tetrahydrobiopterin + Oxygen <=> 3,4-Dihydroxy-L-phenylalanine + 4a-Hydroxytetrahydrobiopterin (R07212, EC 1.14.16.2). Catalysed by tyrosine 3-monooxygenase: th (30384), th2 (414844).
- Tetrahydrobiopterin => 4a-Hydroxytetrahydrobiopterin. L-Tryptophan + Tetrahydrobiopterin + Oxygen <=> 5-Hydroxy-L-tryptophan + 4a-Hydroxytetrahydrobiopterin (R07213, EC 1.14.16.4). Catalysed by tryptophan 5-monooxygenase: tph1a (352943), tph2 (407712), tph1b (415103).
- Dihydrobiopterin <=> Tetrahydrobiopterin. Dihydrobiopterin + NADPH + H+ <=> Tetrahydrobiopterin + NADP+ (R01794, EC 1.5.1.34). Catalysed by dihydropteridine reductase: qdprb.4, qdpra, qdprb.1.
- 7,8-Dihydrobiopterin => Tetrahydrobiopterin. Tetrahydrobiopterin + NADP+ <=> 7,8-Dihydrobiopterin + NADPH + H+ (R11765, EC 1.5.1.3). Catalysed by dihydrofolate reductase: zgc:153031, dhfr.
- Sepiapterin => 7,8-Dihydrobiopterin. 7,8-Dihydrobiopterin + NADP+ <=> Sepiapterin + NADPH + H+ (R02975, EC 1.1.1.153, 1.1.1.184). Catalysed by sepiapterin reductase: spra, sprb; carbonyl reductase 1: cbr1l, cbr1.
- 6-Pyruvoyltetrahydropterin => 6-(1'-Hydroxy-2'-oxopropyl)-tetrahydropterin. 6-(1'-Hydroxy-2'-oxopropyl)-tetrahydropterin + NADP+ <=> 6-Pyruvoyltetrahydropterin + NADPH + H+ (R11763, EC 1.1.1.153). Catalysed by sepiapterin reductase: spra, sprb.
- 6-(1'-Hydroxy-2'-oxopropyl)-tetrahydropterin => Tetrahydrobiopterin. Tetrahydrobiopterin + NADP+ <=> 6-(1'-Hydroxy-2'-oxopropyl)-tetrahydropterin + NADPH + H+ (R11764, EC 1.1.1.21). Catalysed by aldehyde reductase: akr1b1.2.
- Molybdoenzyme molybdenum cofactor => Thio-molybdenum cofactor. Molybdoenzyme molybdenum cofactor + L-Cysteine + Reduced acceptor + H+ <=> Thio-molybdenum cofactor + L-Alanine + H2O + Acceptor (R11583, EC 2.8.1.9). Catalysed by molybdenum cofactor sulfurtransferase: mocos (100331902).
- THF-polyglutamate <=> THF-polyglutamate. ATP + THF-polyglutamate(n) + L-Glutamate <=> ADP + Orthophosphate + THF-polyglutamate(n+1) (R04241, EC 6.3.2.17). Catalysed by folylpolyglutamate synthase: fpgs.
- THF-polyglutamate => Tetrahydrofolate. THF-polyglutamate + (n-1) H2O <=> Tetrahydrofolate + (n-1) L-Glutamate (R04242, EC 3.4.19.9). Catalysed by gamma-glutamyl hydrolase: ggh (406624), gghl (553228), zgc:171566 (563836).

The pathway described above: Folate biosynthesis - Danio rerio (zebrafish)
KEGG pathway dre00790
Class: Metabolism > Metabolism of cofactors and vitamins

Modules complete in this genome
- Tetrahydrobiopterin biosynthesis, GTP => BH4 (M00842)
- Molybdenum cofactor biosynthesis, GTP => molybdenum cofactor (M00880)
